Gibberellin biosynthesis II (early C-3 hydroxylation)

Organism: Phoenix dactylifera
Source: Plant Reactome R-PDA-1119377; GO: gibberellin biosynthetic process (GO:0009686)

Inferred computationally, by protein orthology, from the curated rice pathway; names of forms and residue numbers follow that pathway's proteins.

Parent pathway: Hormone signaling, transport, and metabolism

Steps in order:

1. GA14+O2+alpha-ketoglutarate->GA37+CO2+succinate
Equation: GA14 + O2 + 2OG -> GA37 + CO2 + SUCCA
Location: cytosol
Where:
  GA14 = gibberellin A14
  2OG = 2-oxoglutarate(2-)
  GA37 = gibberellin A37
  SUCCA = succinate(2-)
Leads to: step 2

2. GA37+alpha-ketoglutarate+O2->GA36+succinate+CO2+H2O
Equation: GA37 + 2OG + O2 -> GA36 + SUCCA + CO2 + H2O
Location: cytosol
Where:
  GA36 = gibberellin A36
Leads to: step 3

3. GA36+O2+alpha-ketoglutarate->GA4+succinate+CO2
Equation: GA36 + O2 + 2OG -> GA4 + SUCCA + CO2
Location: cytosol
Where:
  GA4 = gibberellin A4